ADP-L-glycero-beta-D-manno-heptose biosynthesis in Pseudomonas anguilliseptica

Class: Nucleotide-sugar biosynthesis. Proteins placed by automatic annotation (unreviewed entries).

Sub-pathway: ADP-L-glycero-beta-D-manno-heptose from D-glycero-beta-D-manno-heptose 7-phosphate
Step 3 of 4: D-glycero-beta-D-manno-heptose 1-phosphate adenylyltransferase (EC 2.7.7.70); D-glycero-beta-D-manno-heptose-7-phosphate kinase (EC 2.7.1.167). Genes: hldE (SAMN05421553_2394, A0A1H4ZIB0)
  D-glycero-beta-D-manno-heptose 1-phosphate + ATP + H(+) = ADP-D-glycero-beta-D-manno-heptose + diphosphate [RHEA:27465]
  D-glycero-beta-D-manno-heptose 7-phosphate + ATP = D-glycero-beta-D-manno-heptose 1,7-bisphosphate + ADP + H(+) [RHEA:27473]
